Pathway: Nucleocytoplasmic transport - Thermosphaera chiliense
KEGG pathway tcs03013
Organism: Thermosphaera chiliense (Prokaryotes > Archaea > Thermoproteota > Thermosphaera)
Derived from the reference map by orthology, which does not show that the pathway is active here.
Only part of this genome's gene assignments is listed here.
Class: Genetic Information Processing > Translation

The exchange of molecules between the nucleus and cytoplasm is mediated through nuclear pore complexes (NPCs) embedded in the nuclear envelope. The NPC is composed of highly conserved, distinct structural modules: the inner pore ring, the cytoplasmic and nuclear rings as well as the cytoplasmic filaments and the nuclear basket. Nuclear transport receptors (e.g. importins and exportins) mediate translocation of cargos through the NPC. Cargo proteins harbouring a nuclear export signal (NES) bind to exportins and Ran-GTP to form an export complex in the nucleoplasm. Nuclear export of bulk mRNA is provided by the non-karyopherin transport proteins TAP-p15 in a Ran-GTP-independent manner. Several EJC factors are known to function in mRNA export.

## Genes
* tuf (IMZ38_00390): elongation factor 1-alpha [K03231]
